Organism: Saimiri boliviensis boliviensis. Proteins placed by automatic annotation (unreviewed entries).

Member: dihydropyrimidine dehydrogenase (NADP(+)) (EC 1.3.1.2). Genes: ENSSBOG00000020116.1 (A0A2K6SG78)
  5,6-dihydrouracil + NADP(+) = uracil + NADPH + H(+) [RHEA:18093]
  5,6-dihydrothymine + NADP(+) = thymine + NADPH + H(+) [RHEA:58284]

Pathway: beta-alanine biosynthesis (amino-acid biosynthesis) in Saimiri boliviensis boliviensis.
